RNA processing > pre-RNA splicing > U12-type-intron-specific minor spliceosome > splicing factor (RBM48)
Manihot esculenta, MapMan bin assignment (MapMan store resource 540)

Identifier: 16.1.2.4
Parent bin: RNA processing > pre-RNA splicing > U12-type-intron-specific minor spliceosome

Genes assigned to this bin (1):
- LOC110628315 (RNA-binding protein 48)
